Protein modification > phosphorylation > TKL protein kinase superfamily > LRR-VI protein kinase families
Digitaria exilis, MapMan bin assignment (PLAZA 5.0)

Identifier: 18.4.1.6
Parent bin: Protein modification > phosphorylation > TKL protein kinase superfamily
Child terms with annotated genes: Protein modification > phosphorylation > TKL protein kinase superfamily > LRR-VI protein kinase families > protein kinase (LRR-VI-1) (4); Protein modification > phosphorylation > TKL protein kinase superfamily > LRR-VI protein kinase families > protein kinase (LRR-VI-2) (22)

Protein modification > phosphorylation > TKL protein kinase superfamily > LRR-VI protein kinase families > protein kinase (LRR-VI-1) (4):
- Dexi2A01G0003910
- Dexi2B01G0003720
- Dexi9A01G0005700
- Dexi9B01G0005430

Protein modification > phosphorylation > TKL protein kinase superfamily > LRR-VI protein kinase families > protein kinase (LRR-VI-2) (22):
Dexi2A01G0037410, Dexi3A01G0000320, Dexi3A01G0016590, Dexi3A01G0021250, Dexi3A01G0026950, Dexi3B01G0000320, Dexi3B01G0016900, Dexi3B01G0021830, Dexi3B01G0027760, Dexi5A01G0002420, Dexi5A01G0023040, Dexi5B01G0002480, Dexi5B01G0023310, Dexi7A01G0013800, Dexi7A01G0023550, Dexi7B01G0014620, Dexi7B01G0024160, Dexi8A01G0000290, Dexi8B01G0000330, Dexi9A01G0038530, Dexi9B01G0037480, DexiUA01G0027370
